# Vesicle trafficking > multi-pathway trafficking regulation > clathrin coated vesicle (CCV) machinery > AP-2 cargo adaptor complex

Organism: Marchantia polymorpha
Source: MapMan bin assignment (MapMan store resource 538)

Vesicle trafficking > multi-pathway trafficking regulation > clathrin coated vesicle (CCV) machinery > AP-2 cargo adaptor complex > large subunit alpha (AP2A) (1):
mapoly0072s0011

Vesicle trafficking > multi-pathway trafficking regulation > clathrin coated vesicle (CCV) machinery > AP-2 cargo adaptor complex > large subunit beta (AP1/2B) (1):
mapoly0002s0295

Vesicle trafficking > multi-pathway trafficking regulation > clathrin coated vesicle (CCV) machinery > AP-2 cargo adaptor complex > medium subunit mu (AP2M) (1):
- mapoly0002s0178

Vesicle trafficking > multi-pathway trafficking regulation > clathrin coated vesicle (CCV) machinery > AP-2 cargo adaptor complex > small subunit sigma (AP2S) (1):
- mapoly0001s0296

Identifier: 22.5.1.3
Parent bin: Vesicle trafficking > multi-pathway trafficking regulation > clathrin coated vesicle (CCV) machinery
Child terms with annotated genes: Vesicle trafficking > multi-pathway trafficking regulation > clathrin coated vesicle (CCV) machinery > AP-2 cargo adaptor complex > large subunit alpha (AP2A) (1); Vesicle trafficking > multi-pathway trafficking regulation > clathrin coated vesicle (CCV) machinery > AP-2 cargo adaptor complex > large subunit beta (AP1/2B) (1); Vesicle trafficking > multi-pathway trafficking regulation > clathrin coated vesicle (CCV) machinery > AP-2 cargo adaptor complex > medium subunit mu (AP2M) (1); Vesicle trafficking > multi-pathway trafficking regulation > clathrin coated vesicle (CCV) machinery > AP-2 cargo adaptor complex > small subunit sigma (AP2S) (1)
